One subsystem of Gut microbiome atlas model msp_0876, a genome-scale metabolic model of unclassified Oscillospiraceae (metagenomic species pangenome msp_0876): 5 reactions.
The model file names no subsystems; reactions are grouped by the subsystem or pathway that their identifiers have in BiGG, VMH, KEGG or MetaCyc, so a group may be only a fragment of its pathway.

reaction | equation | compartment | EC | gene rule | PMID
Benzoyl phosphate phosphohydrolase | H2O + Benzoyl phosphate -> Phosphate + 2 H+ + Benzoate | cytosol | 3.6.1.7 | - | -
Nitrile aminohydrolase | 2 H2O + Cyanobenzene <-> NH3 + Benzoate | cytosol | 3.5.5.1 | - | -
4-Nitrophenyl phosphate phosphohydrolase | H2O + 4-Nitrophenyl phosphate -> Phosphate + H+ + PNP | cytosol | 3.1.3.1, 3.1.3.2, 3.1.3.41 | - | -
NADPH:p-benzoquinone oxidoreductase | NADPH + H+ + Chinone -> NADP + Quinol | cytosol | 1.6.5.6, 1.6.5.2 | - | -
3-hydroxy-5-oxohexanoyl-CoA:acetate CoA-transferase | Acetyl-CoA + 3-Hydroxy-5-oxohexanoate <-> Acetate + 3-Hydroxy-5-oxohexanoyl-CoA | cytosol | 2.8.3.8 | - | -

Subsystem: Aminobenzoate degradation